Pathway: Nucleotide excision repair - Pteropus alecto (black flying fox)
KEGG pathway pale03420
Organism: Pteropus alecto (black flying fox) (Eukaryotes > Animals > Mammals > Chiroptera)
Derived from the reference map by orthology, which does not show that the pathway is active here.
Class: Genetic Information Processing > Replication and repair

## Genes
CDK7 (102880932): cyclin-dependent kinase 7 isoform X1 [K02202; EC 2.7.11.22, 2.7.11.23]
POLE (102892506): DNA polymerase epsilon catalytic subunit A isoform X1 [K02324; EC 2.7.7.7]
POLE2 (102883769): DNA polymerase epsilon subunit 2 [K02325; EC 2.7.7.7]
POLE3 (102880775): DNA polymerase epsilon subunit 3 [K02326; EC 2.7.7.7]
POLD1 (102896397): DNA polymerase delta catalytic subunit [K02327; EC 2.7.7.7]
POLD2 (102884073): DNA polymerase delta subunit 2 [K02328]
POLR2A (102885614): DNA-directed RNA polymerase II subunit RPB1 isoform X1 [K03006; EC 2.7.7.6]
POLR2L (102878984): DNA-directed RNA polymerases I, II, and III subunit RPABC5 [K03007]
POLR2J (102897120): DNA-directed RNA polymerase II subunit RPB11-a [K03008]
POLR2K (102894671): DNA-directed RNA polymerases I, II, and III subunit RPABC4 [K03009]
POLR2B (102879872): DNA-directed RNA polymerase II subunit RPB2 [K03010; EC 2.7.7.6]
POLR2C (102890873): DNA-directed RNA polymerase II subunit RPB3 [K03011]
POLR2D (102882561): DNA-directed RNA polymerase II subunit RPB4 [K03012]
POLR2E (102877935): DNA-directed RNA polymerases I, II, and III subunit RPABC1 isoform X1 [K03013]
POLR2F (102881812): DNA-directed RNA polymerases I, II, and III subunit RPABC2 isoform X1 [K03014]
POLR2G (102887999): DNA-directed RNA polymerase II subunit RPB7 isoform X2 [K03015]
POLR2H (102878376): DNA-directed RNA polymerases I, II, and III subunit RPABC3 [K03016]
POLR2I (102892810): DNA-directed RNA polymerase II subunit RPB9 [K03017]
GTF2H1 (102887484): general transcription factor IIH subunit 1 isoform X2 [K03141]
GTF2H2 (102883057): general transcription factor IIH subunit 2 [K03142]
GTF2H3 (102896263): general transcription factor IIH subunit 3 isoform X2 [K03143]
GTF2H4 (102883568): general transcription factor IIH subunit 4 [K03144]
POLD3 (102895310): DNA polymerase delta subunit 3 [K03504]
POLD4 (102893003): DNA polymerase delta subunit 4 [K03505]
POLE4 (102896323): DNA polymerase epsilon subunit 4 isoform X1 [K03506; EC 2.7.7.7]
RBX1 (102893437): E3 ubiquitin-protein ligase RBX1 [K03868; EC 2.3.2.32]
PCNA (102890018): proliferating cell nuclear antigen [K04802]
CCNH (102883058): cyclin-H isoform X2 [K06634]
RPA1 (102889870): replication protein A 70 kDa DNA-binding subunit [K07466]
DDB2 (102879479): DNA damage-binding protein 2 isoform X1 [K10140]
ERCC8 (102878531): DNA excision repair protein ERCC-8 isoform X1 [K10570]
CUL4A (102883045): cullin-4A [K10609]
CUL4B (102892859): cullin-4B isoform X1 [K10609]
DDB1 (102897514): DNA damage-binding protein 1 [K10610]
RPA2 (102883783): replication protein A 32 kDa subunit [K10739]
RPA3 (102884493): replication protein A 14 kDa subunit isoform X1 [K10740]
RPA4 (102878725): LOW QUALITY PROTEIN: replication protein A 30 kDa subunit [K10741]
LIG1 (102888944): LOW QUALITY PROTEIN: DNA ligase 1 [K10747; EC 6.5.1.1, 6.5.1.6, 6.5.1.7]
RFC1 (102892618): replication factor C subunit 1 isoform X3 [K10754]
RFC4 (102886215): replication factor C subunit 4 isoform X2 [K10755]
RFC2 (102888919): replication factor C subunit 2 isoform X1 [K10755]
RFC5 (102885071): replication factor C subunit 5 [K10756]
RFC3 (102891620): replication factor C subunit 3 isoform X1 [K10756]
XPC (102895308): DNA repair protein complementing XP-C cells isoform X1 [K10838]
RAD23A (102882080): UV excision repair protein RAD23 homolog A [K10839]
RAD23B (102888054): UV excision repair protein RAD23 homolog B isoform X1 [K10839]
CETN2 (102879702): centrin-2 [K10840]
ERCC6 (102895255): DNA excision repair protein ERCC-6 isoform X1 [K10841]
MNAT1 (102896029): CDK-activating kinase assembly factor MAT1 [K10842]
ERCC3 (102881014): general transcription and DNA repair factor IIH helicase subunit XPB [K10843; EC 5.6.2.4]
ERCC2 (102891047): general transcription and DNA repair factor IIH helicase subunit XPD [K10844; EC 5.6.2.3]
GTF2H5 (102896540): general transcription factor IIH subunit 5 isoform X1 [K10845]
102890150: DNA repair protein complementing XP-G cells isoform X4 [K10846]
XPA (102883387): DNA repair protein complementing XP-A cells isoform X1 [K10847]
ERCC4 (102881542): LOW QUALITY PROTEIN: DNA repair endonuclease XPF [K10848; EC 3.1.-.-]
ERCC1 (102891932): DNA excision repair protein ERCC-1 isoform X2 [K10849]
POLR2M (102896728): protein GRINL1A [K21987]
UVSSA (102878840): UV-stimulated scaffold protein A [K23720]
